A KEGG organism pathway
Organism: Muntiacus reevesi (Reeves' muntjac) (Eukaryotes > Animals > Mammals > Artiodactyla)
Genes are placed on KEGG's reference pathway by orthology. The organism may not use every step.

Interactions and regulation (reference wiring, genes placed by orthology)
Key: -> activation, -| inhibition, => induced expression, =| repressed expression, --- binding, -+- dissociation, ..> indirect effect, -/- lost interaction, ... state change.
136160884 [FCGR3] -> SYK
SYK -> MAP3K7
MAP3K7 -> MAP2K1/MAP2K2 (phosphorylation)
MAP2K1/MAP2K2 -> MAPK1/MAPK3 (phosphorylation)
MAPK1/MAPK3 -> the complex of CYBB + CYBA + NCF1 + NCF2 + RAC1/RAC2 + NCF4 (indirect effect)
the complex of CYBB + CYBA + NCF1 + NCF2 + RAC1/RAC2 + NCF4 -> Hydrogen peroxide/Superoxide
Hydrogen peroxide/Superoxide -> ELANE (indirect effect)
ELANE ... ELANE
RAF1 -> MAP2K1/MAP2K2 (phosphorylation)
TLR7/TLR8 -> the complex of CYBB + CYBA + NCF1 + NCF2 + RAC1/RAC2 + NCF4 (indirect effect)
12-O-Tetradecanoylphorbol 13-acetate -> PRKCA/PRKCB/PRKCG (indirect effect)
PRKCA/PRKCB/PRKCG -> ATG7
PRKCA/PRKCB/PRKCG -> the complex of CYBB + CYBA + NCF1 + NCF2 + RAC1/RAC2 + NCF4 (indirect effect)
SRC -> FCGR1A; FCGR2A; ITGAM/ITGB2; ITGAL/ITGB2; CLEC7A; ITGAM; C5AR1
FCGR2A --- SYK
SYK -> PLCB1 group (PLCB1, PLCB4, PLCB3, PLCB2, PLCG1, PLCG2); PIK3CD group (PIK3CD, PIK3CB, PIK3CA, PIK3R1, PIK3R3, PIK3R2)
SYK -> MAPK1/MAPK3 (indirect effect)
PLCB1 group -> Diacylglycerol; D-myo-Inositol 1,4,5-trisphosphate
Diacylglycerol -> PRKCA/PRKCB/PRKCG
PIK3CD group -> Phosphatidylinositol-3,4,5-trisphosphate
Phosphatidylinositol-3,4,5-trisphosphate -> AKT1/AKT2/AKT3; NFKB1/RELA
AKT1/AKT2/AKT3 -> MTOR (indirect effect)
MTOR -> ATG7 (indirect effect)
CLEC7A --- SYK
ITGAL/ITGB2 --- SYK
ITGAM/ITGB2 --- SYK
C5AR1 --- SYK
C5AR1 -> Calcium cation (indirect effect)
Calcium cation -> PADI4 (indirect effect)
PADI4 ... PADI4
ITGAM --- SYK
ITGAM -> Calcium cation (indirect effect)
VDAC1 group (VDAC1, VDAC2, VDAC3, SLC25A31, SLC25A5, SLC25A6, SLC25A4, PPIF) -> Hydrogen peroxide/Superoxide (indirect effect)
MPO/136149423 [MPO] ... MPO/136149423 [MPO]
beta-D-Glucan -> ITGAM/ITGB2; ITGAL/ITGB2
beta-D-Glucan -> CLEC7A
Mannan -> ITGAM/ITGB2; ITGAL/ITGB2
C3 -> ITGAM
C5 -> C5AR1
Lipopolysaccharide -> TLR2; TLR4
TLR4 -> MAPK13 group (MAPK13, MAPK14, MAPK11, MAPK12) (indirect effect)
TLR2 -> MAPK1/MAPK3 (indirect effect)
the complex of ITGA2B + ITGB3 --- FGA/FGB/FGG
FGA/FGB/FGG --- ITGAM/ITGB2
HMGB1 -> TLR2; TLR4
VWF --- ITGAM/ITGB2
SELP -> SELPLG
HMGB1 -> AGER
136175979 [CASP1] -> GSDMD

Genes
PIK3CD (136168397): phosphatidylinositol-4,5-bisphosphate 3-kinase catalytic subunit alpha/beta/delta [K00922; EC 2.7.1.153]
PIK3CB (136173277): phosphatidylinositol-4,5-bisphosphate 3-kinase catalytic subunit alpha/beta/delta [K00922; EC 2.7.1.153]
PIK3CA (136173768): phosphatidylinositol-4,5-bisphosphate 3-kinase catalytic subunit alpha/beta/delta [K00922; EC 2.7.1.153]
PLCG1 (136159600): phosphatidylinositol phospholipase C, gamma-1 [K01116; EC 3.1.4.11]
ELANE (136156056): (RefSeq) neutrophil elastase [K01327; EC 3.4.21.37]
136175979: caspase 1 [K01370; EC 3.4.22.36]
NFKB1 (136148014): nuclear factor NF-kappa-B p105 subunit [K02580]
PIK3R1 (136146704): phosphoinositide-3-kinase regulatory subunit alpha/beta/delta [K02649]
PIK3R3 (136152603): phosphoinositide-3-kinase regulatory subunit alpha/beta/delta [K02649]
PIK3R2 (136155561): phosphoinositide-3-kinase regulatory subunit alpha/beta/delta [K02649]
PRKCA (136150080): classical protein kinase C alpha type [K02677; EC 2.7.11.13]
VWF (136173137): (RefSeq) von Willebrand factor [K03900]
FGA (136145983): (RefSeq) fibrinogen alpha chain [K03903]
FGB (136145711): (RefSeq) fibrinogen beta chain [K03904]
FGG (136145897): (RefSeq) fibrinogen gamma chain isoform X1 [K03905]
C3 (136155799): (RefSeq) complement C3 [K03990]
C5 (136176665): complement component 5 [K03994]
C5AR1 (136161491): C5a anaphylatoxin chemotactic receptor 1 [K04010]
RAF1 (136166927): RAF proto-oncogene serine/threonine-protein kinase [K04366; EC 2.7.11.1]
MAP2K1 (136172493): mitogen-activated protein kinase kinase 1 [K04368; EC 2.7.12.2]
MAP2K2 (136155856): mitogen-activated protein kinase kinase 2 [K04369; EC 2.7.12.2]
MAPK1 (136145840): (RefSeq) mitogen-activated protein kinase 1 isoform X1 [K04371; EC 2.7.11.24]
MAPK3 (136160648): (RefSeq) mitogen-activated protein kinase 3 [K04371; EC 2.7.11.24]
RAC1 (136160297): (RefSeq) ras-related C3 botulinum toxin substrate 1 isoform X1 [K04392]
MAP3K7 (136150660): mitogen-activated protein kinase kinase kinase 7 [K04427; EC 2.7.11.25]
MAPK13 (136151288): p38 MAP kinase [K04441; EC 2.7.11.24]
MAPK14 (136151773): p38 MAP kinase [K04441; EC 2.7.11.24]
MAPK11 (136160594): p38 MAP kinase [K04441; EC 2.7.11.24]
MAPK12 (136175484): p38 MAP kinase [K04441; EC 2.7.11.24]
AKT1 (136147120): RAC serine/threonine-protein kinase [K04456; EC 2.7.11.1]
AKT2 (136161334): RAC serine/threonine-protein kinase [K04456; EC 2.7.11.1]
AKT3 (136168320): RAC serine/threonine-protein kinase [K04456; EC 2.7.11.1]
RELA (136169741): transcription factor p65 [K04735]
CLCN3 (136148432): chloride channel 3/4/5 [K05012]
CLCN5 (136153298): chloride channel 3/4/5 [K05012]
CLCN4 (136153676): chloride channel 3/4/5 [K05012]
TLR7 (136153422): toll-like receptor 7 [K05404]
ACTG1 (136149337): (RefSeq) actin, cytoplasmic 2 [K05692]
ACTB (136160283): (RefSeq) actin, cytoplasmic 1 [K05692]
SRC (136159577): tyrosine-protein kinase Src [K05704; EC 2.7.10.2]
ITGAL (136158544): (RefSeq) integrin alpha-L isoform X1 [K05718]
SYK (136176765): spleen tyrosine kinase [K05855; EC 2.7.10.2]
PLCB1 (136159066): phosphatidylinositol phospholipase C, beta [K05858; EC 3.1.4.11]
PLCB4 (136159067): phosphatidylinositol phospholipase C, beta [K05858; EC 3.1.4.11]
PLCB3 (136169686): phosphatidylinositol phospholipase C, beta [K05858; EC 3.1.4.11]
PLCB2 (136171707): phosphatidylinositol phospholipase C, beta [K05858; EC 3.1.4.11]
PLCG2 (136160877): phosphatidylinositol phospholipase C, gamma-2 [K05859; EC 3.1.4.11]
VDAC1 (136156112): voltage-dependent anion channel protein 1 [K05862]
SLC25A31 (136145960): solute carrier family 25 (mitochondrial adenine nucleotide translocator), member 4/5/6/31 [K05863]
SLC25A5 (136153416): solute carrier family 25 (mitochondrial adenine nucleotide translocator), member 4/5/6/31 [K05863]
SLC25A6 (136153901): solute carrier family 25 (mitochondrial adenine nucleotide translocator), member 4/5/6/31 [K05863]
SLC25A4 (136176663): solute carrier family 25 (mitochondrial adenine nucleotide translocator), member 4/5/6/31 [K05863]
HDAC2 (136150652): histone deacetylase 1/2 [K06067; EC 3.5.1.98]
HDAC1 (136164809): histone deacetylase 1/2 [K06067; EC 3.5.1.98]
GP1BA (136149046): platelet glycoprotein Ib alpha chain [K06261]
ITGAM (136160705): (RefSeq) integrin alpha-M [K06461]
136160884: low affinity immunoglobulin gamma Fc region receptor III-A-like isoform X1 [K06463]
ITGB2 (136173078): (RefSeq) integrin beta-2 [K06464]
FCGR2A (136176516): low affinity immunoglobulin gamma Fc receptor II-a [K06472]
ITGA2B (136149446): (RefSeq) integrin alpha-IIb [K06476]
ITGB3 (136149124): (RefSeq) integrin beta-3 [K06493]
SELP (136169014): selectin, platelet [K06496]
FCGR1A (136162431): high affinity immunoglobulin gamma Fc receptor I [K06498]
SELPLG (136145648): selectin P ligand [K06544]
MTOR (136168380): serine/threonine-protein kinase mTOR [K07203; EC 2.7.11.1]
RAC2 (136159400): Ras-related C3 botulinum toxin substrate 2 [K07860]
CYBA (136158648): cytochrome b-245, alpha polypeptide [K08009]
NCF2 (136169193): neutrophil cytosolic factor 2 [K08010]
NCF1 (136160741): neutrophil cytosolic factor 1 [K08011]
NCF4 (136159346): neutrophil cytosolic factor 4 [K08012]
ATG7 (136166915): ubiquitin-like modifier-activating enzyme ATG7 [K08337]
PPIF (136158126): peptidyl-prolyl isomerase F (cyclophilin D) [K09565; EC 5.2.1.8]
AQP9 (136172270): aquaporin-9 [K09877]
CLEC7A (136172226): C-type lectin domain family 7 member A [K10074]
TLR2 (136145957): (RefSeq) toll-like receptor 2 [K10159]
TLR4 (136176610): toll-like receptor 4 [K10160]
TLR8 (136153405): toll-like receptor 8 [K10170]
MPO (136149419): (RefSeq) myeloperoxidase [K10789; EC 1.11.2.2]
136149423: myeloperoxidase-like [K10789; EC 1.11.2.2]
HMGB1 (136144199): (RefSeq) high mobility group protein B1 [K10802]
H2AZ1 (136147842): (RefSeq) histone H2A.Z [K11251]
H2AC11 (136151124): (RefSeq) histone H2A type 1 [K11251]
H2AC16 (136151125): (RefSeq) histone H2A type 1 [K11251]
136151126: histone H2A type 1-D [K11251]
136151127: histone H2A type 1 [K11251]
H2AC17 (136151129): (RefSeq) histone H2A type 1 [K11251]
136151130: histone H2A type 1-H [K11251]
136151131: histone H2A type 1-H [K11251]
136151448: histone H2A type 1-B [K11251]
136151480: histone H2A type 1 [K11251]
136151487: histone H2A type 1-like [K11251]
136151496: histone H2A type 1 [K11251]
136151504: histone H2A type 1-B [K11251]
H2AC6 (136151933): (RefSeq) histone H2A type 1-C [K11251]
136153263: histone H2A-Bbd type 1-like [K11251]
136153312: histone H2A-Bbd type 1-like [K11251]
136154417: histone H2A-Bbd type 1-like [K11251]
136154682: histone H2A-Bbd type 2/3-like [K11251]
H2AC25 (136155499): (RefSeq) histone H2A type 3 [K11251]
MACROH2A1 (136156130): (RefSeq) core histone macro-H2A.1 isoform X1 [K11251]
MACROH2A2 (136159829): (RefSeq) core histone macro-H2A.2 [K11251]
H2AC21 (136162270): (RefSeq) histone H2A type 2-B [K11251]
H2AC20 (136162286): (RefSeq) histone H2A type 2-C [K11251]
136162318: histone H2A type 2-A [K11251]
136162367: histone H2A type 2-A [K11251]
H2AZ2 (136170683): (RefSeq) histone H2A.V [K11251]
136171717: histone H2A.V [K11251]
H2AJ (136171866): (RefSeq) histone H2A.J [K11251]
H2AX (136174048): (RefSeq) histone H2AX [K11251]
H2BC21 (136146330): (RefSeq) histone H2B type 2-E [K11252]
136146349: histone H2B type 2-F-like [K11252]
136146544: histone H2B subacrosomal variant-like [K11252]
H2BC15 (136151132): (RefSeq) histone H2B type 1-N [K11252]
136151133: histone H2B type 1-K [K11252]
136151134: histone H2B type 1-C/E/F/G/I [K11252]
136151135: histone H2B type 1-C/E/F/G/I [K11252]
136151136: histone H2B type 1-C/E/F/G/I [K11252]
136151137: histone H2B type 1-C/E/F/G/I [K11252]
136151138: histone H2B type 1-J [K11252]
136151426: histone H2B type 1-C/E/F/G/I [K11252]
136151457: histone H2B type 1-C/E/F/G/I [K11252]
136151468: histone H2B type 1-C/E/F/G/I [K11252]
136151482: histone H2B type 1-C/E/F/G/I [K11252]
136151510: histone H2B type 1-C/E/F/G/I [K11252]
136151542: histone H2B type 1-A [K11252]
136151579: histone H2B type 1-B [K11252]
136151647: histone H2B type 1-A-like [K11252]
136151673: histone H2B type 1-M [K11252]
136151934: histone H2B type 1-C/E/F/G/I [K11252]
136154742: histone H2B 1/2-like [K11252]
136154743: histone H2B 1/2-like [K11252]
136154745: histone H2B 1/2-like [K11252]
136154746: histone H2B 1/2-like [K11252]
136154747: histone H2B-like [K11252]
H2BC26 (136155520): (RefSeq) histone H2B type 3-B [K11252]
136162335: histone H2B type 2-E [K11252]
136162351: histone H2B type 2-E [K11252]
H2BK1 (136170737): (RefSeq) histone H2B type 2-K1 [K11252]
H3-3B (136149059): (RefSeq) histone H3.3 [K11253]
H3C12 (136151121): (RefSeq) histone H3.1 [K11253]
136151122: histone H3.1 [K11253]
H3C10 (136151123): (RefSeq) histone H3.1 [K11253]
136151495: histone H3.1 [K11253]
136151507: histone H3.1 [K11253]
136151512: histone H3.1 [K11253]
136151587: histone H3.1 [K11253]
H3C3 (136151600): (RefSeq) histone H3.1 [K11253]
136151604: histone H3.1 [K11253]
136151615: histone H3.1 [K11253]
136151850: histone H3.1 [K11253]
H3-4 (136155519): (RefSeq) histone H3.1t isoform X1 [K11253]
136162302: histone H3 [K11253]
136162383: histone H3 [K11253]
136162415: histone H3 [K11253]
H3-3A (136168286): (RefSeq) histone H3.3 [K11253]
136169002: histone H3.3C-like [K11253]
136171656: histone H3.3A [K11253]
136172621: histone H3.3A-like [K11253]
H4C11 (136151141): histone H4 [K11254]
H4C16 (136159644): histone H4 [K11254]
HDAC3 (136168293): histone deacetylase 3 [K11404; EC 3.5.1.98]
HDAC8 (136153445): histone deacetylase 8 [K11405; EC 3.5.1.98]
HDAC5 (136149735): histone deacetylase 4/5 [K11406; EC 3.5.1.98]
HDAC4 (136155448): histone deacetylase 4/5 [K11406; EC 3.5.1.98]
HDAC6 (136154798): histone deacetylase 6 [K11407; EC 3.5.1.98]
HDAC7 (136167184): histone deacetylase 7 [K11408; EC 3.5.1.98]
HDAC9 (136171206): histone deacetylase 9 [K11409; EC 3.5.1.98]
HDAC11 (136166946): histone deacetylase 11 [K11418; EC 3.5.1.98]
136167832: LOW QUALITY PROTEIN: cathelicidin-1-like [K13916]
136167838: cathelicidin-2-like [K13916]
VDAC2 (136159888): voltage-dependent anion channel protein 2 [K15040]
VDAC3 (136176499): voltage-dependent anion channel protein 3 [K15041]
HDAC10 (136160575): histone deacetylase 10 [K18671; EC 3.5.1.98]
PRKCB (136157384): classical protein kinase C beta type [K19662; EC 2.7.11.13]
PRKCG (136158932): classical protein kinase C gamma type [K19663; EC 2.7.11.13]
AGER (136151743): receptor for advanced glycosylation end products [K19722]
GSDMD (136145251): gasdermin-D [K20917]
CYBB (136153182): NADPH oxidase 2 [K21421; EC 1.-.-.-]
AZU1 (136158127): azurocidin [K24665]
PADI4 (136163052): protein-arginine deiminase 4 [K24669; EC 3.5.3.15]

The pathway described above: Neutrophil extracellular trap formation - Muntiacus reevesi (Reeves' muntjac)
KEGG pathway mree04613
Class: Organismal Systems > Immune system

Neutrophils play a central role in innate immune defense. One of the mechanisms of neutrophil action is the formation of neutrophil extracellular traps (NETs), the extracellular structures composed of chromatin coated with histones, proteases and granular and cytosolic proteins that help catch and kill microorganisms. NETs are formed by a process known as "NETosis" that can be triggered by microorganisms and endogenous stimuli, such as damage-associated molecular patterns and immune complexes, and involves activation in most cases of nicotinamide adenine dinucleotide phosphate (NADPH)-oxidase, which produces reactive oxygen species (ROS). Recent study has reported that there are two different mechanisms of NETosis, including a lytic NETosis and a vital NETosis. Lytic NETosis begins with nuclear delobulation and the disassembly of the nuclear envelope and continues with loss of cellular polarization, chromatin decondensation and plasma membrane rupture. Vital NETosis can occur independently of cell death and involves the secreted expulsion of nuclear chromatin that is accompanied by the release of granule proteins through degranulation.
